Organism: Chenopodium quinoa
Source: MapMan bin assignment (MapMan store resource 546)

Genes assigned to this bin (2):
- aur62024939-ra
- aur62030605-ra

MapMan bin: Lipid metabolism > glycerolipid metabolism > phosphatidate biosynthesis > plastidial phosphatidate biosynthesis > dihydroxyacetone phosphate reductase (SFD1)
Identifier: 5.2.1.1.1
Parent bin: Lipid metabolism > glycerolipid metabolism > phosphatidate biosynthesis > plastidial phosphatidate biosynthesis
